# Taurine and hypotaurine metabolism - Marinomonas pontica
KEGG pathway mpon00430
Organism: Marinomonas pontica (Prokaryotes > Bacteria > other Gammaproteobacteria > Marinomonas)
Projected from a reference pathway through KEGG orthologs, so not all of it need apply to this organism.
Only part of this genome's gene assignments is listed here.
Class: Metabolism > Metabolism of other amino acids

Phosphate acetyltransferase-acetate kinase pathway, acetyl-CoA => acetate (module M00579, complete in this genome):
1. Acetyl-CoA <=> Acetyl phosphate. Acetyl-CoA + Orthophosphate <=> CoA + Acetyl phosphate (R00230, EC 2.3.1.8). Catalysed by phosphate acetyltransferase: pta (MACH16_16770).
2. Acetyl phosphate <=> Acetate. ATP + Acetate <=> ADP + Acetyl phosphate (R00315, EC 2.7.2.1). Catalysed by acetate kinase: ackA (MACH16_16760).

Further reactions:
* L-Glutamate => 2-Oxoglutarate. L-Glutamate + NAD+ + H2O <=> 2-Oxoglutarate + Ammonia + NADH + H+ (R00243, EC 1.4.1.2). Catalysed by glutamate dehydrogenase: MACH16_07580.

Modules complete in this genome:
* Phosphate acetyltransferase-acetate kinase pathway, acetyl-CoA => acetate (M00579)
